Organism: Secundilactobacillus folii. Proteins placed by automatic annotation (unreviewed entries).

Sub-pathway: L-valine from pyruvate
Step 3 of 4: dihydroxy-acid dehydratase (EC 4.2.1.9). Genes: ilvD (GM612_05870, A0A7X2XV46)
  (2R)-2,3-dihydroxy-3-methylbutanoate = 3-methyl-2-oxobutanoate + H2O [RHEA:24809]
  (2R,3R)-2,3-dihydroxy-3-methylpentanoate = (S)-3-methyl-2-oxopentanoate + H2O [RHEA:27694]

Pathway: L-valine biosynthesis (amino-acid biosynthesis) in Secundilactobacillus folii.
